Protein degradation > peptide tagging > Ubiquitin (UBQ)-anchor addition (ubiquitylation) > UBQ-ligase E3 activities > Cullin-based ubiquitylation complexes > CUL4-DDB1 ubiquitination complexes
Chondrus crispus, MapMan bin assignment (Mercator4 X4, Ensembl Plants 39)

Identifier: 19.4.1.5.4.3
Parent bin: Protein degradation > peptide tagging > Ubiquitin (UBQ)-anchor addition (ubiquitylation) > UBQ-ligase E3 activities > Cullin-based ubiquitylation complexes
Child terms with annotated genes: Protein degradation > peptide tagging > Ubiquitin (UBQ)-anchor addition (ubiquitylation) > UBQ-ligase E3 activities > Cullin-based ubiquitylation complexes > CUL4-DDB1 ubiquitination complexes > CUL4 scaffold component (1); Protein degradation > peptide tagging > Ubiquitin (UBQ)-anchor addition (ubiquitylation) > UBQ-ligase E3 activities > Cullin-based ubiquitylation complexes > CUL4-DDB1 ubiquitination complexes > COP10-DET1 (CDD) subcomplex (2)

Protein degradation > peptide tagging > Ubiquitin (UBQ)-anchor addition (ubiquitylation) > UBQ-ligase E3 activities > Cullin-based ubiquitylation complexes > CUL4-DDB1 ubiquitination complexes > CUL4 scaffold component (1):
- CHC_T00005501001 (hypothetical protein)

Protein degradation > peptide tagging > Ubiquitin (UBQ)-anchor addition (ubiquitylation) > UBQ-ligase E3 activities > Cullin-based ubiquitylation complexes > CUL4-DDB1 ubiquitination complexes > COP10-DET1 (CDD) subcomplex (2):
CHC_T00002851001, CHC_T00003849001
